Vitamin B2 metabolism in Lactococcus garvieae TB25
Subsystem of AGORA2 Lactococcus garvieae TB25, a genome-scale metabolic model of Lactococcus garvieae TB25, version 2.01. It holds 5 reactions and 10 genes.
Reactions are grouped by the subsystem they have in other AGORA2 strains.

1. Ferroxidase, EC 1.16.3.1
   4 Fe2+ + 4 H+ + O2 => 4 Fe3+ + 2 H2O  (cytoplasm)
   Genes: KS7_RS0102405 or KS7_RS0102085

2. GTP diphosphokinase, EC 2.7.6.5
   ATP + GTP => AMP + Guanosine 3-diphosphate 5-triphosphate + H+  (cytoplasm)
   Genes: KS7_RS0110120 or KS7_RS0104800 or WP_019291383.1 or I6G86_RS01535 or WP_019292016.1 or KS7_RS0109030

3. Riboflavin Kinase, EC 2.7.1.26
   ATP + Riboflavin => ADP + FMN + H+  (cytoplasm)
   Genes: 1091040.5.168_17_19.peg

4. FMN Adenylyltransferase, EC 2.7.7.2
   ATP + FMN + H+ => FAD + Diphosphate  (cytoplasm)
   Genes: 1091040.5.168_17_19.peg

5. FMN reductase, EC 1.5.1.29
   FMN + H+ + NADH => Reduced FMN + NAD+  (cytoplasm)
   Genes: WP_019291376.1

Genes: KS7_RS0102405, KS7_RS0102085, 1091040.5.168_17_19.peg, WP_019291376.1, KS7_RS0110120, KS7_RS0104800, WP_019291383.1, I6G86_RS01535, WP_019292016.1, KS7_RS0109030